Peroxisomal fatty acid beta-oxidation in Lachnellula occidentalis

Class: Lipid metabolism. Proteins placed by automatic annotation (unreviewed entries).

Member: acyl-CoA oxidase (EC 1.3.3.6). Genes: ACX1_1 (LOCC1_G001743, A0A8H8S353), ACX1_0 (LOCC1_G008497, A0A8H8U3H4)
  a 2,3-saturated acyl-CoA + O2 = a (2E)-enoyl-CoA + H2O2 [RHEA:38959]
